ubiquinol-7 biosynthesis (eukaryotic) in Fistulifera solaris
Subsystem of 16bestgem Fistulifera solaris, a genome-scale metabolic model of Fistulifera solaris. It holds 3 reactions and 5 genes.

- all-trans-heptaprenyl diphosphate + 4-Hydroxybenzoate => 4-hydroxy-3-heptaprenylbenzoate + diphosphate in the cytosol. 4-hydroxybenzoate polyprenyltransferase, encoded by (FisN_7Hu028) or (FisN_7Lh026).
- S-adenosyl-L-methionine + 2-methoxy-6-all trans-heptaprenyl-1,4-benzoquinol => H+ + 6-methoxy-3-methyl-2-all-trans-heptaprenyl-1,4-benzoquinol + S-adenosyl-L-homocysteine in the cytosol. 2-heptaprenyl-6-methoxy-1,4-benzoquinone methyltransferase, encoded by FisN_21Hh211 and FisN_21Lh211.
- S-adenosyl-L-methionine + 3-demethylubiquinol-7 => H+ + ubiquinol-7 + S-adenosyl-L-homocysteine in the cytosol. 3-demethylubiquinone-7 3-O-methyltransferase, encoded by FisN_1Hu362.